# Rbm22
Organism: Rattus norvegicus (translated from human by orthology)
Evidence: text mining, prediction, high-throughput screens or automatic expansion of pathway diagrams; not curated as such by hand
Identifier: Q4V7D7
Protein name: Pre-mRNA-splicing factor RBM22

Text-mined or predicted regulation:
E2f4 regulates transcription of Rbm22 [HTRIdb, PAZAR, DoRothEA confidence D; PMID 17531812]
Transcription factors without a cited paper, each regulates transcription of Rbm22: A0A8I5ZMQ8 [ARACNe-GTEx, PAZAR, DoRothEA confidence D]; Elk1 [ReMap, DoRothEA confidence D]; Ets1, Foxp1, Hnf4a, Tfap2c [PAZAR, DoRothEA confidence D]